Organism: Chunga burmeisteri. Proteins placed by automatic annotation (unreviewed entries).

Member: glycine hydroxymethyltransferase (EC 2.1.2.1). Genes: Shmt1 (CHUBUR_R08475, A0A7K5GTT6)
  (6R)-5,10-methylene-5,6,7,8-tetrahydrofolate + glycine + H2O = (6S)-5,6,7,8-tetrahydrofolate + L-serine [RHEA:15481]
Member: methylenetetrahydrofolate reductase (NADPH) (EC 1.5.1.53); methylenetetrahydrofolate reductase [NAD(P)H] (EC 1.5.1.20). Genes: Mthfr (CHUBUR_R00212, A0A7K5G9Q3)
  (6S)-5-methyl-5,6,7,8-tetrahydrofolate + NADP(+) = (6R)-5,10-methylene-5,6,7,8-tetrahydrofolate + NADPH + H(+) [RHEA:19817]
Member: formate--tetrahydrofolate ligase (EC 6.3.4.3). Genes: Mthfd1l (CHUBUR_R11294, A0A7K5GKN5)
  (6S)-5,6,7,8-tetrahydrofolate + formate + ATP = (6R)-10-formyltetrahydrofolate + ADP + phosphate [RHEA:20221]
Member: methenyltetrahydrofolate cyclohydrolase (EC 3.5.4.9); formate--tetrahydrofolate ligase (EC 6.3.4.3). Genes: Mthfd1 (CHUBUR_R14466, A0A7K5GIT1)
  (6R)-5,10-methenyltetrahydrofolate + H2O = (6R)-10-formyltetrahydrofolate + H(+) [RHEA:23700]
  (6S)-5,6,7,8-tetrahydrofolate + formate + ATP = (6R)-10-formyltetrahydrofolate + ADP + phosphate [RHEA:20221]
Other members. Genes: Shmt2 (CHUBUR_R08595, A0A7K5H1S5)

Pathway: tetrahydrofolate interconversion (one-carbon metabolism) in Chunga burmeisteri.
